EMBL GEMs Pediococcus damnosus TMW 2 1535: Alanine and Aspartate Metabolism
Organism: Pediococcus damnosus TMW 2 1535
4 reactions and 4 genes.
The model file names no subsystems; reactions are grouped by the subsystem or pathway that their identifiers have in BiGG, VMH, KEGG or MetaCyc, so a group may be only a fragment of its pathway.

reaction | equation | compartment | EC | gene rule | PMID
ALAR: Alanine racemase | L-Alanine <-> D-Alanine | cytosol | 5.1.1.1 | alr [WP_046871609_1] | -
ASNN: L-asparaginase | L-Asparagine + H2O -> L-Aspartate + Ammonium | cytosol | 3.5.1.38 | ADU73_RS07655 [WP_046871534_1] | -
ASNS1: Asparagine synthase (glutamine-hydrolysing) | L-Aspartate + ATP + L-Glutamine + H2O -> AMP + L-Asparagine + L-Glutamate + H+ + Diphosphate | cytosol | 6.3.5.4 | WP_056986385.1 | -
ASPTA: Aspartate transaminase | 2-Oxoglutarate + L-Aspartate <-> L-Glutamate + Oxaloacetate | cytosol | 2.6.1.1 | WP_056985983.1 | -

Genes: alr, ADU73_RS07655, WP_056986385.1, WP_056985983.1